EMBL GEMs Thiomicrorhabdus arctica DSM 13458: Transport, Outer Membrane
Organism: Thiomicrorhabdus arctica DSM 13458
18 reactions and 7 genes.
The model file names no subsystems; reactions are grouped by the subsystem or pathway that their identifiers have in BiGG, VMH, KEGG or MetaCyc, so a group may be only a fragment of its pathway.

- Butanol [extracellular space] <=> Butanol [periplasm]. Butanol transport via diffusion (extracellular to periplasm), encoded by WP_083917300.1.
- Dodecanoate (n-C12:0) [extracellular space] => Dodecanoate (n-C12:0) [periplasm]. Fatty acid (dodecanoate) transport via facilitated irreversible diffusion (extracellular to periplasm), encoded by WP_019556876.1.
- Guanine [extracellular space] <=> Guanine [periplasm]. Guanine transport via diffusion (extracellular to periplasm), encoded by WP_083917300.1.
- Hexadecanoate (n-C16:0) [extracellular space] => Hexadecanoate (n-C16:0) [periplasm]. Hexadecanoate transport via facilitated irreversible diffusion (extracellular to periplasm), encoded by WP_019556876.1.
- Hexadecenoate (n-C16:1) [extracellular space] => Hexadecenoate (n-C16:1) [periplasm]. Hexadecenoate transport via facilitated irreversible diffusion (extracellular to periplasm), encoded by WP_019556876.1.
- 4-Hydroxyphenylacetate [extracellular space] <=> 4-Hydroxyphenylacetate [periplasm]. 4-hydroxyphenylacetate transport via diffusion (extracellular to periplasm), encoded by WP_019555973.1.
- KDO(2)-lipid IV(A) [periplasm] => KDO(2)-lipid IV(A) [extracellular space]. KDO(2)-lipid IV A transport via vector (periplasm to extracellular), no gene assigned.
- Octadecanoate (n-C18:0) [extracellular space] => Octadecanoate (n-C18:0) [periplasm]. Octadecanoate transport via facilitated irreversible diffusion (extracellular to periplasm), encoded by WP_019556876.1.
- Octadecenoate (n-C18:1) [extracellular space] => Octadecenoate (n-C18:1) [periplasm]. Octadecenoate (n-C18:1) transport via facilitated irreversible diffusion (extracellular to periplasm), encoded by WP_019556876.1.
- Oxalate [extracellular space] <=> Oxalate [periplasm]. Oxalate:Formate antiporter (extracellular to periplasm), encoded by WP_083917300.1.
- Protoheme [periplasm] => Protoheme [extracellular space]. Protoheme transport irreversible out via diffusion (periplasm to extracellular), no gene assigned.
- Toluene [extracellular space] <=> Toluene [periplasm]. Toluene  outer membrane porin transport, encoded by WP_019557697.1 or WP_083917300.1.
- Tetradecanoate (n-C14:0) [extracellular space] => Tetradecanoate (n-C14:0) [periplasm]. Tetradecanoate transport via facilitated irreversible diffusion (extracellular to periplasm), encoded by WP_019556876.1.
- Tetradecenoate (n-C14:1) [extracellular space] => Tetradecenoate (n-C14:1) [periplasm]. Tetradecenoate transport via facilitated irreversible diffusion (extracellular to periplasm), encoded by WP_019556876.1.
- Novobiocin [extracellular space] <=> Novobiocin [periplasm]. Novobiocin transport via diffusion (extracellular to periplasm), spontaneous (no gene).
- H+ [periplasm] + Novobiocin [periplasm] => H+ [cytosol] + Novobiocin [extracellular space]. Novobiocin transport via TolC system, encoded by WP_019555884.1 and WP_019555885.1 and WP_019556171.1.
- Rifampin [extracellular space] <=> Rifampin [periplasm]. Rifampin transport via diffusion (extracellular to periplasm), spontaneous (no gene).
- H+ [periplasm] + Rifampin [periplasm] => H+ [cytosol] + Rifampin [extracellular space]. Rifampin transport via TolC system, encoded by WP_019555884.1 and WP_019555885.1 and WP_019556171.1.